# Notch signaling pathway - Dendronephthya gigantea (soft corals)
KEGG pathway dgt04330
Organism: Dendronephthya gigantea (soft corals) (Eukaryotes > Animals > other Eumetazoa > Cnidarians)
Derived from the reference map by orthology, which does not show that the pathway is active here.
Class: Environmental Information Processing > Signal transduction

## Interactions and regulation (reference wiring, genes placed by orthology)
Key: -> activation, -| inhibition, => induced expression, =| repressed expression, --- binding, -+- dissociation, ..> indirect effect, -/- lost interaction, ... state change.
114520194 [JAG1] -> 114522435 [NOTCH1] group (114522435 [NOTCH1], 114530202 [NOTCH1], 114532356 [NOTCH1], 114533498 [NOTCH1]) (inhibition)
114522435 [NOTCH1] group -> 114520650 [DTX] group (114520650 [DTX], 114522484 [DTX], 114522495 [DTX], 114522498 [DTX])
114522435 [NOTCH1] group is linked to 114523106 [RBPSUH] via Notch intracellular domain
114523106 [RBPSUH] => 114518254 [HES1] group (114518254 [HES1], 114528683 [HES1], 114534625 [HES1], 114537582 [HES1])
114523106 [RBPSUH] --- 114532466 [SNW1]
114528597 [ADAM17] -> 114522435 [NOTCH1] group
114517671 [NUMBL] -| 114522435 [NOTCH1] group
the complex of 114523122 [APH1] + 114522254 [PSEN1] + 114524722 [NCSTN] -> 114522435 [NOTCH1] group
114524445 [EP300]/114534201 [PCAF]/114539381 [PCAF] -> 114523106 [RBPSUH]
114518125 [DVL] -| 114522435 [NOTCH1] group
114518102 [SPEN] -| 114523106 [RBPSUH]
114528823 [HDAC1_2]/114537685 [HDAC1_2] -| 114523106 [RBPSUH]
114518254 [HES1] group -| 114523106 [RBPSUH]
the complex of 114528823 [HDAC1_2]/114537685 [HDAC1_2] + 114529310 [GRO] -| 114523106 [RBPSUH]
the complex of 114528823 [HDAC1_2]/114537685 [HDAC1_2] + 114519370 [CIR] -| 114523106 [RBPSUH]

## Genes
114520194: delta-like protein C [K06052]
114522435: uncharacterized protein LOC114522435 [K02599]
114530202: neurogenic locus notch homolog protein 1-like isoform X1 [K02599]
114532356: uncharacterized protein LOC114532356 isoform X1 [K02599]
114533498: uncharacterized protein LOC114533498 [K02599]
114523106: recombining binding protein suppressor of hairless-like isoform X1 [K06053]
114518254: transcription factor HES-4-B-like isoform X1 [K06054]
114528683: transcription factor HES-1-like [K06054]
114534625: transcription factor HES-4-like [K06054]
114537582: transcription factor HES-4-A-like [K06054]
114518125: segment polarity protein dishevelled homolog DVL-3-like [K02353]
114517671: protein numb homolog [K06057]
114520650: probable E3 ubiquitin-protein ligase DTX2 [K06058; EC 2.3.2.27]
114522484: uncharacterized protein LOC114522484 [K06058; EC 2.3.2.27]
114522495: tripartite motif-containing protein 45-like [K06058; EC 2.3.2.27]
114522498: transcription intermediary factor 1-alpha-like isoform X1 [K06058; EC 2.3.2.27]
114528597: ADAM 17-like protease [K06059; EC 3.4.24.86]
114522254: presenilin-1-like [K04505; EC 3.4.23.-]
114524722: nicastrin-like [K06171]
114523122: gamma-secretase subunit Aph-1-like [K06172]
114524445: CREB-binding protein-like [K04498; EC 2.3.1.48]
114534201: histone acetyltransferase KAT2B-like [K06062; EC 2.3.1.48]
114539381: histone acetyltransferase KAT2B-like [K06062; EC 2.3.1.48]
114532466: SNW domain-containing protein 1-like [K06063]
114529310: transducin-like enhancer protein 4 [K04497]
114519370: corepressor interacting with RBPJ 1-like [K06066]
114518102: msx2-interacting protein-like isoform X1 [K25100]
114528823: probable histone deacetylase 1-B [K06067; EC 3.5.1.98]
114537685: probable histone deacetylase 1-B [K06067; EC 3.5.1.98]
